3-deoxy-D-manno-octulosonate biosynthesis in Pandoraea aquatica

Class: Carbohydrate biosynthesis. Proteins placed by automatic annotation (unreviewed entries).

Sub-pathway: 3-deoxy-D-manno-octulosonate from D-ribulose 5-phosphate
Step 2 of 3: 3-deoxy-8-phosphooctulonate synthase (EC 2.5.1.55). Genes: kdsA (PAQ31011_03230, A0A5E4WHE7)
  D-arabinose 5-phosphate + phosphoenolpyruvate + H2O = 3-deoxy-alpha-D-manno-2-octulosonate-8-phosphate + phosphate [RHEA:14053]
